Glycerophospholipid metabolism in unclassified Ruminococcus (metagenomic species pangenome msp_0434)
Subsystem of Gut microbiome atlas model msp_0434, a genome-scale metabolic model of unclassified Ruminococcus (metagenomic species pangenome msp_0434). It holds 8 reactions.
The model file names no subsystems; reactions are grouped by the subsystem or pathway that their identifiers have in BiGG, VMH, KEGG or MetaCyc, so a group may be only a fragment of its pathway.

reaction | equation | compartment | EC | gene rule | PMID
rxn00611: sn-Glycerol-3-phosphate:NAD+ 2-oxidoreductase | NADH + H+ + Glycerone-phosphate -> NAD + Glycerol-3-phosphate | cytosol | 1.1.1.8, 1.1.1.94, 1.1.1.261 | - | -
rxn06045: CDPdiacylglycerol:sn-glycerol-3-phosphate 3-phosphatidyltransferase | Glycerol-3-phosphate + CDP-diacylglycerol -> CMP + Phosphatidylglycerophosphate | cytosol | 2.7.8.5 | - | -
rxn06043: CTP:phosphatidate cytidyltransferase | CTP + 1,2-diacyl-sn-glycerol 3-phosphate <-> PPi + CDP-diacylglycerol | cytosol | 2.7.7.41 | - | -
rxn06081 | CDP-diacylglycerol + Phosphatidylglycerol -> CMP + Cardiolipin | cytosol | 2.7.8.- | - | -
rxn07267: cardiolipin synthase | 2 Phosphatidylglycerol <-> Glycerol + Cardiolipin | cytosol | 2.7.8.- | - | -
rxn05970: S-Adenosyl-L-methionine:phosphatidyl-N-methylethanolamine | S-Adenosyl-homocysteine + H+ + Lecithin -> S-Adenosyl-L-methionine + Phosphatidyl-N-dimethylethanolamine | cytosol | 2.1.1.71 | - | -
rxn06091: S-Adenosyl-L-methionine:phosphatidylethanolamine N-methyltransferase | S-Adenosyl-L-methionine + Phosphatidylethanolamine -> S-Adenosyl-homocysteine + H+ + Phosphatidyl-N-methylethanolamine | cytosol | 2.1.1.17 | - | -
rxn06376: S-Adenosyl-L-methionine:phosphatidyl-N-methylethanolamine | S-Adenosyl-L-methionine + Phosphatidyl-N-methylethanolamine <-> S-Adenosyl-homocysteine + Phosphatidyl-N-dimethylethanolamine | cytosol | 2.1.1.71 | - | -